Sulfur relay system - Opitutaceae bacterium TAV5
KEGG pathway obt04122
Organism: Opitutaceae bacterium TAV5 (Prokaryotes > Bacteria > Verrucomicrobiota > unclassified Opitutaceae)
Projected from a reference pathway through KEGG orthologs, so not all of it need apply to this organism.
Class: Genetic Information Processing > Folding, sorting and degradation

Interactions and regulation (reference wiring, genes placed by orthology):
- Key: -> activation, -| inhibition, => induced expression, =| repressed expression, --- binding, -+- dissociation, ..> indirect effect, -/- lost interaction, ... state change.
- OPIT5_00545 [iscS] -> OPIT5_26470 [TST]
- OPIT5_00545 [iscS] -> OPIT5_01470 [moeZR]

Genes:
- OPIT5_00545: aminotransferase [K04487; EC 2.8.1.7]
- OPIT5_26470: sulfurtransferase [K01011; EC 2.8.1.1, 2.8.1.2]
- OPIT5_12460: thiouridylase [K00566; EC 2.8.1.13]
- OPIT5_01470: UBA/THIF-type NAD/FAD binding protein [K21147; EC 2.7.7.80, 2.7.7.-, 2.8.1.11, 2.8.1.-]
- OPIT5_01380: thiamine biosynthesis protein ThiS [K03154]
